A KEGG organism pathway
Organism: Variovorax xiamenensis (Prokaryotes > Bacteria > Betaproteobacteria > Variovorax)
Derived from the reference map by orthology, which does not show that the pathway is active here.
Only part of this genome's gene assignments is listed here.

Reaction sequence 1 (genes listed for only part of it):
1. D-Glucose 1-phosphate => dTDP-glucose. Reaction R02328.
2. dTDP-glucose => dTDP-4-oxo-6-deoxy-D-glucose. dTDP-glucose <=> dTDP-4-oxo-6-deoxy-D-glucose + H2O (R06513, EC 4.2.1.46). Catalysed by dTDP-glucose 4,6-dehydratase: rfbB (SFB74_04475).
3. dTDP-4-oxo-6-deoxy-D-glucose => dTDP-4-dehydro-beta-L-rhamnose. Reaction R06514.
4. dTDP-4-dehydro-beta-L-rhamnose => dTDP-L-rhamnose. dTDP-L-rhamnose + NADP+ <=> dTDP-4-dehydro-beta-L-rhamnose + NADPH + H+ (R02777, EC 1.1.1.133). Catalysed by dTDP-4-dehydrorhamnose reductase: rfbD (SFB74_04480).

The pathway described above: Polyketide sugar unit biosynthesis - Variovorax xiamenensis
KEGG pathway vaw00523
Class: Metabolism > Metabolism of terpenoids and polyketides

Modules complete in this genome:
  dTDP-L-Rha biosynthesis, Glc-1P => dTDP-L-Rha (M00793)
